Pathway: Nucleotide excision repair - Mesoterricola silvestris
KEGG pathway msil03420
Organism: Mesoterricola silvestris (Prokaryotes > Bacteria > Acidobacteriota > Mesoterricola)
Genes are placed on KEGG's reference pathway by orthology. The organism may not use every step.
Only part of this genome's gene assignments is listed here.
Class: Genetic Information Processing > Replication and repair

Nucleotide excision repair (NER) is a mechanism to recognize and repair bulky DNA damage caused by compounds, environmental carcinogens, and exposure to UV-light. In humans hereditary defects in the NER pathway are linked to at least three diseases: xeroderma pigmentosum (XP), Cockayne syndrome (CS), and trichothiodystrophy (TTD). The repair of damaged DNA involves at least 30 polypeptides within two different sub-pathways of NER known as transcription-coupled repair (TCR-NER) and global genome repair (GGR-NER). TCR refers to the expedited repair of lesions located in the actively transcribed strand of genes by RNA polymerase II (RNAP II). In GGR-NER the first step of damage recognition involves XPC-hHR23B complex together with XPE complex (in prokaryotes, uvrAB complex). The following steps of GGR-NER and TCR-NER are similar.

Genes
  ligA (METEAL_36100): DNA ligase [K01972; EC 6.5.1.2]
  polA (METEAL_26730): DNA polymerase I [K02335; EC 2.7.7.7]
  METEAL_05910: hypothetical protein [K03657; EC 5.6.2.4]
  pcrA (METEAL_29910): DNA helicase PcrA [K03657; EC 5.6.2.4]
  uvrB (METEAL_30030): excinuclease ABC subunit B [K03702]
  uvrC (METEAL_29810): excinuclease ABC subunit C [K03703]
  mfd (METEAL_05510): transcription-repair-coupling factor [K03723; EC 5.6.2.4]
  METEAL_00970: DEAD/DEAH box helicase [K10843; EC 5.6.2.4]
  METEAL_27920: ATP-dependent helicase [K10844; EC 5.6.2.3]
